Phenylacetate degradation in Mesonia phycicola

Class: Aromatic compound metabolism. Proteins placed by automatic annotation (unreviewed entries).

Member: phenylacetate--CoA ligase (EC 6.2.1.30). Genes: SAMN04488096_10787 (A0A1M6G269)
  2-phenylacetate + ATP + CoA = phenylacetyl-CoA + AMP + diphosphate [RHEA:20956]
